Gut microbiome atlas model msp_0632: D-Arginine and D-ornithine metabolism
Organism: unclassified Ruminococcaceae (metagenomic species pangenome msp_0632)
3 reactions.
The model file names no subsystems; reactions are grouped by the subsystem or pathway that their identifiers have in BiGG, VMH, KEGG or MetaCyc, so a group may be only a fragment of its pathway.

reaction | equation | compartment | EC | gene rule | PMID
rxn01778: D-Ornithine:oxygen oxidoreductase (deaminating) | H2O + O2 + D-Ornithine => NH3 + H2O2 + 2-Oxo-5-aminovalerate | cytosol | 1.4.3.3 | - | -
rxn02091: D-Arginine:oxygen oxidoreductase (deaminating) | H2O + O2 + D-Arginine => NH3 + H2O2 + 2-Oxo-5-guanidinopentanoate | cytosol | 1.4.3.3 | - | -
rxn02931: D-threo-2,4-diaminopentanoate:NADP+ oxidoreductase(phosphorylating) | H2O + NADP + 2,4-Diaminopentanoate <=> NADPH + NH3 + H+ + 2-Amino-4-oxopentanoate | cytosol | 1.2.1.12, 1.4.1.12 | - | -